Pathway: Benzoate degradation - Sphingomonas changnyeongensis
KEGG pathway schy00362
Organism: Sphingomonas changnyeongensis (Prokaryotes > Bacteria > Alphaproteobacteria > Sphingomonas)
Derived from the reference map by orthology, which does not show that the pathway is active here.
Class: Metabolism > Xenobiotics biodegradation and metabolism

Reactions
* 2-Hydroxy-2,4-pentadienoate => 4-Hydroxy-2-oxopentanoate. 2-Hydroxy-2,4-pentadienoate + H2O <=> 4-Hydroxy-2-oxopentanoate (R02601, EC 4.2.1.80). Catalysed by 2-keto-4-pentenoate hydratase: GVO57_10240.
* 3-Hydroxypimeloyl-CoA => 3-Oxopimeloyl-CoA. 3-Hydroxypimeloyl-CoA + NAD+ <=> 3-Oxopimeloyl-CoA + NADH + H+ (R05305, EC 1.1.1.35). Catalysed by 3-hydroxyacyl-CoA dehydrogenase: GVO57_04255.
* Glutaryl-CoA => Crotonoyl-CoA. Glutaryl-CoA + Electron-transferring flavoprotein <=> Crotonoyl-CoA + Reduced electron-transferring flavoprotein + CO2 (R02488, EC 1.3.8.6). Catalysed by glutaryl-CoA dehydrogenase: GVO57_03965.
* (S)-3-Hydroxybutanoyl-CoA => Acetoacetyl-CoA. (S)-3-Hydroxybutanoyl-CoA + NADP+ <=> Acetoacetyl-CoA + NADPH + H+ (R01976, EC 1.1.1.157). Catalysed by 3-hydroxybutyryl-CoA dehydrogenase: GVO57_00730.
* Acetoacetyl-CoA => Acetyl-CoA. 2 Acetyl-CoA <=> CoA + Acetoacetyl-CoA (R00238, EC 2.3.1.9). Catalysed by acetyl-CoA C-acetyltransferase: GVO57_02130, GVO57_07125, GVO57_10875, GVO57_10880, GVO57_12005, GVO57_12790.
